1,6-anhydro-N-acetylmuramate degradation in Ramlibacter lithotrophicus

Class: Amino-sugar metabolism. Proteins placed by automatic annotation (unreviewed entries).

Member: anhydro-N-acetylmuramic acid kinase (EC 2.7.1.170). Genes: anmK (RAMLITH_12300, A0A7X6DG99)
  1,6-anhydro-N-acetyl-beta-muramate + ATP + H2O = N-acetyl-D-muramate 6-phosphate + ADP + H(+) [RHEA:24952]
